D-glycero-D-manno-heptose 7-phosphate biosynthesis in Desulfoplanes formicivorans

Class: Carbohydrate biosynthesis. Proteins placed by automatic annotation (unreviewed entries).

Sub-pathway: D-glycero-alpha-D-manno-heptose 7-phosphate and D-glycero-beta-D-manno-heptose 7-phosphate from sedoheptulose 7-phosphate
Step 1 of 1: D-sedoheptulose-7-phosphate isomerase (EC 5.3.1.28). Genes: gmhA (DPF_1902, A0A194AGI2)
  2 D-sedoheptulose 7-phosphate = D-glycero-alpha-D-manno-heptose 7-phosphate + D-glycero-beta-D-manno-heptose 7-phosphate [RHEA:27489]
